Organism: Xiphophorus couchianus. Proteins placed by automatic annotation (unreviewed entries).

Sub-pathway: S-adenosylmethioninamine from S-adenosyl-L-methionine
Step 1 of 1: adenosylmethionine decarboxylase (EC 4.1.1.50). Genes: ENSXCOG00000001575.1 (A0A3B5KWH4)
  S-adenosyl-L-methionine + H(+) = S-adenosyl 3-(methylsulfanyl)propylamine + CO2 [RHEA:15981]

Pathway: S-adenosylmethioninamine biosynthesis (amine and polyamine biosynthesis) in Xiphophorus couchianus.
